Gut microbiome atlas model msp_0545: Benzoate degradation
Organism: Pseudoflavonifractor sp. An184 (metagenomic species pangenome msp_0545)
9 reactions.
The model file names no subsystems; reactions are grouped by the subsystem or pathway that their identifiers have in BiGG, VMH, KEGG or MetaCyc, so a group may be only a fragment of its pathway.

1. 4-Hydroxy-4-carboxymethyl-2-oxoglutarate pyruvate-lyase, EC 4.1.3.17
   4-Carboxy-4-hydroxy-2-oxoadipate => Pyruvate + Oxaloacetate  (cytosol)

2. 4-Hydroxy-4-methyl-2-oxoglutarate pyruvate-lyase, EC 4.1.3.17
   2 Pyruvate => Parapyruvate  (cytosol)

3. (S)-3-Hydroxybutanoyl-CoA:NADP+ oxidoreductase, EC 1.1.1.157
   NADPH + H+ + Acetoacetyl-CoA => NADP + (S)-3-Hydroxybutyryl-CoA  (cytosol)

4. 2-hydroxymuconic semi-aldehyde, EC 3.7.1.9
   H2O + 2-Hydroxymuconic semialdehyde => Formate + H+ + Oxopent-4-enoate  (cytosol)

5. Glutaconyl-1-CoA carboxy-lyase, EC 4.1.1.70
   H+ + Glutaconyl-1-CoA => CO2 + Crotonyl-CoA  (cytosol)

6. 4-Carboxymuconolactone carboxy-lyase, EC 4.1.1.44
   H+ + 4-Carboxymuconolactone <=> CO2 + 3-oxoadipate-enol-lactone  (cytosol)

7. 4-Carboxymethylbut-3-en-4-olide enol-lactonohydrolase, EC 3.1.1.24
   H2O + 3-oxoadipate-enol-lactone => H+ + 3-Oxoadipate  (cytosol)

8. 2-Hydroxy-4-oxobutane-1,2,4-tricarboxylate 2,3-hydro-lyase, EC 4.2.1.83
   4-Carboxy-4-hydroxy-2-oxoadipate <=> H2O + 4-Oxalomesaconate  (cytosol)

9. 3-hydroxypimeloyl-CoA:NAD+ oxidoreductase, EC 1.1.1.259
   NADH + H+ + 3-Ketopimelyl-CoA => NAD + 3-Hydroxypimelyl-CoA  (cytosol)